Organism: Oryza alta
Source: MapMan bin assignment (PLAZA 5.0)

Transacting siRNA pathway (9):
GWHGAZTO057631, GWHGAZTO097790, GWHGAZTO055542, GWHGAZTO080089, GWHGAZTO030413, GWHGAZTO019806, GWHGAZTO034653, GWHGAZTO083559, GWHGAZTO071469

MiRNA pathway (49):
GWHGAZTO000215, GWHGAZTO000854, GWHGAZTO002603, GWHGAZTO005655, GWHGAZTO005949, GWHGAZTO007492, GWHGAZTO010110, GWHGAZTO013350, GWHGAZTO016336, GWHGAZTO016337, GWHGAZTO016560, GWHGAZTO020026, GWHGAZTO021849, GWHGAZTO022493, GWHGAZTO030940, GWHGAZTO031824, GWHGAZTO035466, GWHGAZTO036009, GWHGAZTO037521, GWHGAZTO038485, GWHGAZTO042655, GWHGAZTO045809, GWHGAZTO049333, GWHGAZTO049334, GWHGAZTO049335,
GWHGAZTO055048, GWHGAZTO057983, GWHGAZTO058249, GWHGAZTO058251, GWHGAZTO060154, GWHGAZTO062369, GWHGAZTO065340, GWHGAZTO068067, GWHGAZTO068068, GWHGAZTO068312, GWHGAZTO071684, GWHGAZTO072529, GWHGAZTO073198, GWHGAZTO073272, GWHGAZTO073528, GWHGAZTO074522, GWHGAZTO084380, GWHGAZTO084943, GWHGAZTO086377, GWHGAZTO087200, GWHGAZTO089099, GWHGAZTO089341, GWHGAZTO090319, GWHGAZTO095953

MiRNA/siRNA methyltransferase (2):
GWHGAZTO042161, GWHGAZTO089851

MapMan bin: RNA processing > mRNA silencing
Identifier: 16.9
Parent bin: RNA processing
Child terms with annotated genes: RNA processing > mRNA silencing > transacting siRNA pathway (9); RNA processing > mRNA silencing > miRNA pathway (49); RNA processing > mRNA silencing > miRNA/siRNA methyltransferase (HEN1) (2)
